RNA polymerase - Ruoffia tabacinasalis
KEGG pathway rtf03020
Organism: Ruoffia tabacinasalis (Prokaryotes > Bacteria > Bacilli > Ruoffia)
Projected from a reference pathway through KEGG orthologs, so not all of it need apply to this organism.
Only part of this genome's gene assignments is listed here.
Class: Genetic Information Processing > Transcription

Genes
- rpoB (VQP54_06410): DNA-directed RNA polymerase subunit beta [K03043; EC 2.7.7.6]
- rpoC (VQP54_06405): DNA-directed RNA polymerase subunit beta' [K03046; EC 2.7.7.6]
- rpoE (VQP54_07465): DNA-directed RNA polymerase subunit delta [K03048]
- rpoZ (VQP54_02155): DNA-directed RNA polymerase subunit omega [K03060; EC 2.7.7.6]
